Chloroalkane and chloroalkene degradation - Nocardioides piscis
KEGG pathway npi00625
Organism: Nocardioides piscis (Prokaryotes > Bacteria > Actinomycetota > Nocardioides)
Genes are placed on KEGG's reference pathway by orthology. The organism may not use every step.
Class: Metabolism > Xenobiotics biodegradation and metabolism

[Reactions]
  1,2-Dichloroethane => 2-Chloroethanol. 1,2-Dichloroethane + H2O <=> 2-Chloroethanol + Hydrochloric acid (R05284, EC 3.8.1.5). Catalysed by haloalkane dehalogenase: G7071_15085.
  Chloroacetaldehyde => Chloroacetic acid. Chloroacetaldehyde + NAD+ + H2O <=> Chloroacetic acid + NADH + H+ (R05286, EC 1.2.1.3). Catalysed by aldehyde dehydrogenase (NAD+): G7071_08885, G7071_10690.
  trans-1,3-Dichloropropene => trans-3-Chloro-2-propene-1-ol. trans-1,3-Dichloropropene + H2O <=> trans-3-Chloro-2-propene-1-ol + Hydrochloric acid (R05367, EC 3.8.1.5). Catalysed by haloalkane dehalogenase: G7071_15085.
  trans-3-Chloro-2-propene-1-ol => trans-3-Chloroallyl aldehyde. trans-3-Chloro-2-propene-1-ol + NAD+ <=> trans-3-Chloroallyl aldehyde + NADH + H+ (R05233, EC 1.1.1.1). Catalysed by alcohol dehydrogenase, propanol-preferring: G7071_11510, G7071_16445.
  trans-3-Chloroallyl aldehyde => trans-3-Chloroacrylic acid. trans-3-Chloroallyl aldehyde + H2O <=> trans-3-Chloroacrylic acid + 2 H+ (R05237, EC 1.2.1.3). Catalysed by aldehyde dehydrogenase (NAD+): G7071_08885, G7071_10690.
  cis-1,3-Dichloropropene => cis-3-Chloro-2-propene-1-ol. cis-1,3-Dichloropropene + H2O <=> cis-3-Chloro-2-propene-1-ol + Hydrochloric acid (R05368, EC 3.8.1.5). Catalysed by haloalkane dehalogenase: G7071_15085.
  cis-3-Chloro-2-propene-1-ol => cis-3-Chloroallyl aldehyde. cis-3-Chloro-2-propene-1-ol + NAD+ <=> cis-3-Chloroallyl aldehyde + NADH + H+ (R05234, EC 1.1.1.1). Catalysed by alcohol dehydrogenase, propanol-preferring: G7071_11510, G7071_16445.
  cis-3-Chloroallyl aldehyde => cis-3-Chloroacrylic acid. cis-3-Chloroallyl aldehyde + H2O <=> cis-3-Chloroacrylic acid + 2 H+ (R05238, EC 1.2.1.3). Catalysed by aldehyde dehydrogenase (NAD+): G7071_08885, G7071_10690.
